Organism: Citrus clementina
Source: MapMan bin assignment (PLAZA 5.0)

Genes assigned to this bin (2):
- LOC18044040 (ruBisCO large subunit-binding protein subunit beta, chloroplastic)
- LOC18051860 (ruBisCO large subunit-binding protein subunit beta, chloroplastic)

MapMan bin: Photosynthesis > photophosphorylation > chlororespiration > NADH dehydrogenase-like (NDH) complex > assembly and maintenance > Cpn60 chaperonin heterodimer > subunit beta
Identifier: 1.1.8.1.6.2.2
Parent bin: Photosynthesis > photophosphorylation > chlororespiration > NADH dehydrogenase-like (NDH) complex > assembly and maintenance > Cpn60 chaperonin heterodimer
